Organism: Rhodnius prolixus. Proteins placed by automatic annotation (unreviewed entries).

Member: L-serine-phosphatidylethanolamine phosphatidyltransferase (EC 2.7.8.29). Genes: RPRC014669 (T1IEE9)
  a 1,2-diacyl-sn-glycero-3-phosphoethanolamine + L-serine = a 1,2-diacyl-sn-glycero-3-phospho-L-serine + ethanolamine [RHEA:27606]

Pathway: phosphatidylserine biosynthesis (phospholipid metabolism) in Rhodnius prolixus.
